Primary root development

Organism: Eragrostis tef
Source: Plant Reactome R-ETE-9030654; GO: primary root development (GO:0080022)

Inferred computationally, by protein orthology, from the curated rice pathway; names of forms and residue numbers follow that pathway's proteins.

Part of: Root structure development

Steps (the source gives no order):

Reaction 1: Expression of CINV1
Outputs: Homologues of CINV1
Location: cytosol
Where:
  Homologues of CINV1 = any of Et_1B_013646, Et_1A_005565

Reaction 2: Expression of DGL1
Outputs: Homologues of DGL1
Location: nucleoplasm
Where:
  Homologues of DGL1 = any of Et_5A_041217, Et_7A_052329

Reaction 3: Expression of ERF2
Outputs: Homologues of ERF2
Location: nucleoplasm
Where:
  Homologues of ERF2 = any of Et_2B_022694, Et_2A_018610

Reaction 4: Expression of GATB
Outputs: Homologues of GATB
Location: mitochondrial matrix
Where:
  Homologues of GATB = any of Et_6A_047823, Et_6B_048736

Reaction 5: Expression of GLU3
Outputs: Homologues of GLU3
Location: plasma membrane
Where:
  Homologues of GLU3 = any of Et_7B_055268, Et_5A_041093, Et_7A_050700, Et_7B_055273, Et_7A_050707

Reaction 6: Expression of GNA1
Outputs: Homologues of glucosamine 6-phosphate N-acetyltransferase (LOC_Os09g31310.1)
Location: cytosol
Where:
  Homologues of glucosamine 6-phosphate N-acetyltransferase (LOC_Os09g31310.1) = any of Et_2A_018252, Et_2B_022295

Reaction 7: Expression of MOGS
Outputs: Homologues of MOGS
Location: endoplasmic reticulum membrane
Where:
  Homologues of MOGS = any of Et_3A_025758, Et_3B_030124, Et_10B_003965

Reaction 8: Expression of SHB
Outputs: Homologues of SHB
Location: nucleoplasm
Where:
  Homologues of SHB = any of Et_9B_064280, Et_9A_061704

Reaction 9: Expression of SPR1
Outputs: Homologues of SPR1
Location: mitochondrion
Where:
  Homologues of SPR1 = any of Et_3B_030005, Et_3A_025654

Reaction 10: Expression of TOP1
Outputs: Homologues of TOP1
Location: nucleoplasm
Where:
  Homologues of TOP1 = any of Et_8B_060443, Et_8A_058083

Reaction 11: Expression of ORC3
Outputs: Homologues of ORC3
Location: nucleoplasm
Where:
  Homologues of ORC3 = any of Et_1A_006185, Et_1A_006179, Et_5A_041572, Et_1B_011074

Reaction 12: Proteosomal degradation of IAA13
Inputs: Homologues of OsIAA13
Location: nucleoplasm
Where:
  Homologues of OsIAA13 = any of Et_4B_037911, Et_4A_033763

Reaction 13: Expression of LBD1-8
Outputs: Homologues of LBD1-8
Location: nucleoplasm
Where:
  Homologues of LBD1-8 = any of Et_3A_025300, Et_3B_029686

Participating genes (32): Et_10B_003965, Et_1A_005565, Et_1A_006179, Et_1A_006185, Et_1B_011074, Et_1B_013646, Et_2A_018252, Et_2A_018610, Et_2B_022295, Et_2B_022694, Et_3A_025300, Et_3A_025654, Et_3A_025758, Et_3B_029686, Et_3B_030005, Et_3B_030124, Et_4A_033763, Et_4B_037911, Et_5A_041093, Et_5A_041217, Et_5A_041572, Et_6A_047823, Et_6B_048736, Et_7A_050700, Et_7A_050707, Et_7A_052329, Et_7B_055268, Et_7B_055273, Et_8A_058083, Et_8B_060443, Et_9A_061704, Et_9B_064280